Lysine biosynthesis in unclassified Faecalibacterium (metagenomic species pangenome msp_0778)
Subsystem of Gut microbiome atlas model msp_0778, a genome-scale metabolic model of unclassified Faecalibacterium (metagenomic species pangenome msp_0778). It holds 13 reactions.
The model file names no subsystems; reactions are grouped by the subsystem or pathway that their identifiers have in BiGG, VMH, KEGG or MetaCyc, so a group may be only a fragment of its pathway.

1. N6-Acetyl-LL-2,6-diaminoheptanedioate amidohydrolase (rxn01972), EC 3.5.1.47
   H2O + N-acetyl-LL-2,6-diaminopimelate → Acetate + LL-2,6-Diaminopimelate  (cytosol)

2. N-Succinyl-LL-2,6-diaminoheptanedioate amidohydrolase (rxn01973), EC 3.5.1.18
   H2O + N-Succinyl-L-2,6-diaminopimelate ⇌ Succinate + LL-2,6-Diaminopimelate  (cytosol)

3. LL-2,6-Diaminoheptanedioate 2-epimerase (rxn01974), EC 5.1.1.7
   LL-2,6-Diaminopimelate ⇌ meso-2,6-Diaminopimelate  (cytosol)

4. meso-2,6-Diaminoheptanedioate carboxy-lyase (rxn00313), EC 4.1.1.20
   H+ + meso-2,6-Diaminopimelate → CO2 + L-Lysine  (cytosol)

5. N6-(L-1,3-Dicarboxypropyl)-L-lysine:NAD+ oxidoreductase (rxn00510), EC 1.5.1.7
   NADH + 2-Oxoglutarate + L-Lysine + H+ → H2O + NAD + Saccharopine  (cytosol)

6. UDP-N-acetylmuramoyl-L-alanyl-D-glutamate:meso-2,6- (rxn02011), EC 6.3.2.13
   ATP + meso-2,6-Diaminopimelate + UDP-N-acetylmuramoyl-L-alanyl-D-glutamate → ADP + Phosphate + H+ + UDP-N-acetylmuramoyl-L-alanyl-D-gamma-glutamyl-meso-2-6-diaminopimelate  (cytosol)

7. UDP-N-acetylmuramoyl-L-alanyl-D-glutamyl-meso-2,6- (rxn03164), EC 6.3.2.10, 6.3.2.15
   ATP + Ala-Ala + UDP-N-acetylmuramoyl-L-alanyl-D-gamma-glutamyl-meso-2-6-diaminopimelate → ADP + Phosphate + H+ + UDP-N-acetylmuramoyl-L-alanyl-D-glutamyl-6-carboxy-L-lysyl-D-alanyl- D-alanine  (cytosol)

8. LL-2,6-diaminoheptanedioate:2-oxoglutarate aminotransferase (rxn07441), EC 2.6.1.83
   2-Oxoglutarate + LL-2,6-Diaminopimelate → H2O + L-Glutamate + H+ + tetrahydrodipicolinate  (cytosol)

9. Acetyl-L,L-diaminopimelate aminotransferase (rxn03086), EC 2.6.1.-
   2-Oxoglutarate + N-acetyl-LL-2,6-diaminopimelate ⇌ L-Glutamate + L-2-Acetamido-6-oxopimelate  (cytosol)

10. N-Succinyl-L-2,6-diaminoheptanedioate:2-ocoglytarate (rxn03087), EC 2.6.1.17
   2-Oxoglutarate + N-Succinyl-L-2,6-diaminopimelate ⇌ L-Glutamate + N-Succinyl-L-2-amino-6-oxopimelate  (cytosol)

11. Acetyl-CoA:L-2,3,4,5-tetrahydrodipicolinate N2-acetyltransferase (rxn03030), EC 2.3.1.89
   H2O + Acetyl-CoA + tetrahydrodipicolinate ⇌ CoA + L-2-Acetamido-6-oxopimelate  (cytosol)

12. 2,3,4,5-Tetrahydrodipicolinate:NAD+ oxidoreductase (rxn02928), EC 1.3.1.26
   NAD + tetrahydrodipicolinate ⇌ NADH + H+ + Dihydrodipicolinate  (cytosol)

13. 2,3,4,5-Tetrahydrodipicolinate:NADP+ oxidoreductase (rxn02929), EC 1.3.1.26
   NADP + tetrahydrodipicolinate ⇌ NADPH + H+ + Dihydrodipicolinate  (cytosol)